A KEGG organism pathway
Organism: Salicibibacter kimchii (Prokaryotes > Bacteria > Bacilli > Salicibibacter)
Derived from the reference map by orthology, which does not show that the pathway is active here.
Only part of this genome's gene assignments is listed here.

Interactions and regulation (reference wiring, genes placed by orthology)
- DT065_08840 [luxS] is linked to R-THMF (relation type not given).

Genes
- DT065_01890: anthranilate synthase component I [K01657; EC 4.1.3.27]
- DT065_03370: long-chain fatty acid--CoA ligase [K01897; EC 6.2.1.3]
- DT065_03530: long-chain fatty acid--CoA ligase [K01897; EC 6.2.1.3]
- DT065_04445: long-chain fatty acid--CoA ligase [K01897; EC 6.2.1.3]
- DT065_04465: long-chain fatty acid--CoA ligase [K01897; EC 6.2.1.3]
- DT065_04525: AMP-dependent synthetase [K01897; EC 6.2.1.3]
- DT065_04580: long-chain fatty acid--CoA ligase [K01897; EC 6.2.1.3]
- DT065_04610: acyl-CoA synthetase [K01897; EC 6.2.1.3]
- DT065_04650: long-chain fatty acid--CoA ligase [K01897; EC 6.2.1.3]
- DT065_04765: long-chain fatty acid--CoA ligase [K01897; EC 6.2.1.3]
- DT065_07215: long-chain fatty acid--CoA ligase [K01897; EC 6.2.1.3]
- DT065_13195: long-chain fatty acid--CoA ligase [K01897; EC 6.2.1.3]
- DT065_13240: long-chain fatty acid--CoA ligase [K01897; EC 6.2.1.3]
- DT065_04740: ethanolamine utilization protein EutJ [K01999]
- DT065_06215: ABC transporter ATP-binding protein [K02031]
- DT065_04615: ABC transporter ATP-binding protein [K02032]
- DT065_11115: ABC transporter permease [K02034]
- DT065_12460: glutathione ABC transporter substrate-binding protein [K02035]
- DT065_09890: preprotein translocase subunit SecA [K03070; EC 7.4.2.8]
- DT065_04845: signal recognition particle protein [K03106; EC 3.6.5.4]
- yajC (DT065_18400): preprotein translocase subunit YajC [K03210]
- DT065_11005: Membrane integrase YidC [K03217]
- DT065_08840: S-ribosylhomocysteine lyase [K07173; EC 4.4.1.21]
- spo0A (DT065_01380): two-component system, response regulator, stage 0 sporulation protein A [K07699]
- DT065_13740: Crp/Fnr family transcriptional regulator [K10914]
- ribD (DT065_10105): bifunctional diaminohydroxyphosphoribosylaminopyrimidine deaminase/5-amino-6-(5-phosphoribosylamino)uracil reductase RibD [K11752; EC 3.5.4.26, 1.1.1.193]

This pathway is Quorum sensing - Salicibibacter kimchii.
KEGG pathway rue02024
Class: Cellular Processes > Cellular community - prokaryotes
